# Novobiocin biosynthesis - Gymnodinialimonas sp. 57CJ19
KEGG pathway gyj00401
Organism: Gymnodinialimonas sp. 57CJ19 (Prokaryotes > Bacteria > Alphaproteobacteria > Gymnodinialimonas)
Derived from the reference map by orthology, which does not show that the pathway is active here.
Class: Metabolism > Biosynthesis of other secondary metabolites

Reactions
  L-Tyrosine <=> 3-(4-Hydroxyphenyl)pyruvate. L-Tyrosine + 2-Oxoglutarate <=> 3-(4-Hydroxyphenyl)pyruvate + L-Glutamate (R00734, EC 2.6.1.1, 2.6.1.57, 2.6.1.9). Catalysed by aspartate aminotransferase: AADW23_15425; histidinol-phosphate aminotransferase: hisC (AADW23_00120), AADW23_08245; aromatic-amino-acid transaminase: AADW23_03080.
  Prephenate => 3-(4-Hydroxyphenyl)pyruvate. Prephenate + NAD+ <=> 3-(4-Hydroxyphenyl)pyruvate + CO2 + NADH + H+ (R01728, EC 1.3.1.12). Catalysed by cyclohexadieny/prephenate dehydrogenase: AADW23_00115.
